# Riboflavin metabolism - Thermocrinis albus
KEGG pathway tal00740
Organism: Thermocrinis albus (Prokaryotes > Bacteria > Aquificota > Thermocrinis)
Genes are placed on KEGG's reference pathway by orthology. The organism may not use every step.
Class: Metabolism > Metabolism of cofactors and vitamins

Riboflavin biosynthesis, plants and bacteria, GTP => riboflavin/FMN/FAD (module M00125, partly present):
(1) GTP => 2,5-Diamino-6-(5-phospho-D-ribosylamino)pyrimidin-4(3H)-one. GTP + 4 H2O <=> Formate + 2,5-Diamino-6-(5-phospho-D-ribosylamino)pyrimidin-4(3H)-one + 2 Orthophosphate (R00425, EC 3.5.4.25). Catalysed by 3,4-dihydroxy 2-butanone 4-phosphate synthase / GTP cyclohydrolase II: Thal_0286.
(2) 2,5-Diamino-6-(5-phospho-D-ribosylamino)pyrimidin-4(3H)-one => 5-Amino-6-(5'-phosphoribosylamino)uracil. 2,5-Diamino-6-(5-phospho-D-ribosylamino)pyrimidin-4(3H)-one + H2O <=> 5-Amino-6-(5'-phosphoribosylamino)uracil + Ammonia (R03459, EC 3.5.4.26). Catalysed by diaminohydroxyphosphoribosylaminopyrimidine deaminase / 5-amino-6-(5-phosphoribosylamino)uracil reductase: Thal_1370.
(3) 5-Amino-6-(5'-phosphoribosylamino)uracil => 5-Amino-6-(5'-phospho-D-ribitylamino)uracil. 5-Amino-6-(5'-phospho-D-ribitylamino)uracil + NADP+ <=> 5-Amino-6-(5'-phosphoribosylamino)uracil + NADPH + H+ (R03458, EC 1.1.1.193). Catalysed by diaminohydroxyphosphoribosylaminopyrimidine deaminase / 5-amino-6-(5-phosphoribosylamino)uracil reductase: Thal_1370.
(4) 5-Amino-6-(5'-phospho-D-ribitylamino)uracil => 5-Amino-6-(1-D-ribitylamino)uracil. Reaction R07280. No gene is listed for this step.
(5) New starting compound: D-Ribulose 5-phosphate => L-3,4-Dihydroxybutan-2-one 4-phosphate. D-Ribulose 5-phosphate <=> L-3,4-Dihydroxybutan-2-one 4-phosphate + Formate (R07281, EC 4.1.99.12). Catalysed by 3,4-dihydroxy 2-butanone 4-phosphate synthase / GTP cyclohydrolase II: Thal_0286.
(6) 5-Amino-6-(1-D-ribitylamino)uracil + L-3,4-Dihydroxybutan-2-one 4-phosphate => 6,7-Dimethyl-8-(D-ribityl)lumazine. 5-Amino-6-(1-D-ribitylamino)uracil + L-3,4-Dihydroxybutan-2-one 4-phosphate <=> 6,7-Dimethyl-8-(D-ribityl)lumazine + 2 H2O + Orthophosphate (R04457, EC 2.5.1.78). Catalysed by 6,7-dimethyl-8-ribityllumazine synthase: Thal_1266.
(7) 6,7-Dimethyl-8-(D-ribityl)lumazine => Riboflavin. 2 6,7-Dimethyl-8-(D-ribityl)lumazine <=> Riboflavin + 5-Amino-6-(1-D-ribitylamino)uracil (R00066, EC 2.5.1.9). Catalysed by riboflavin synthase: Thal_0638.
(8) Riboflavin => FMN. ATP + Riboflavin <=> ADP + FMN (R00549, EC 2.7.1.26). Catalysed by riboflavin kinase / FMN adenylyltransferase: Thal_0644.
(9) FMN => FAD. ATP + FMN <=> Diphosphate + FAD (R00161, EC 2.7.7.2). Catalysed by riboflavin kinase / FMN adenylyltransferase: Thal_0644.

Further reactions:
* 2,5-Diamino-6-(5-phospho-D-ribosylamino)pyrimidin-4(3H)-one => 2,5-Diamino-6-(5-phospho-D-ribitylamino)pyrimidin-4(3H)-one. 2,5-Diamino-6-(5-phospho-D-ribosylamino)pyrimidin-4(3H)-one + NADH + H+ <=> 2,5-Diamino-6-(5-phospho-D-ribitylamino)pyrimidin-4(3H)-one + NAD+ (R09375, EC 1.1.1.302). Catalysed by 2,5-diamino-6-(ribosylamino)-4(3H)-pyrimidinone 5'-phosphate reductase: Thal_0895.
* 2,5-Diamino-6-(5-phospho-D-ribosylamino)pyrimidin-4(3H)-one => 2,5-Diamino-6-(5-phospho-D-ribitylamino)pyrimidin-4(3H)-one. 2,5-Diamino-6-(5-phospho-D-ribosylamino)pyrimidin-4(3H)-one + NADPH + H+ <=> 2,5-Diamino-6-(5-phospho-D-ribitylamino)pyrimidin-4(3H)-one + NADP+ (R09376, EC 1.1.1.302). Catalysed by 2,5-diamino-6-(ribosylamino)-4(3H)-pyrimidinone 5'-phosphate reductase: Thal_0895.
* Dimethylallyl phosphate + Reduced FMN => Prenylated FMNH2. Dimethylallyl phosphate + Reduced FMN <=> Prenylated FMNH2 + Orthophosphate (R11225, EC 2.5.1.129). Catalysed by flavin prenyltransferase: Thal_0834.
